Phosphotransferase system (PTS) - Xanthomonas citri subsp. citri 306
KEGG pathway xac02060
Organism: Xanthomonas citri subsp. citri 306 (Prokaryotes > Bacteria > other Gammaproteobacteria > Xanthomonas)
The steps and any description are KEGG's general ones. This genome's genes are matched to them by orthology.
Class: Environmental Information Processing > Membrane transport

The phosphoenolpyruvate (PEP)-dependent phosphotransferase system (PTS) is a major mechanism used by bacteria for uptake of carbohydrates, particularly hexoses, hexitols, and disaccharides, where the source of energy is from PEP. The PTS consists of two general components, enzyme I (EI) and histidine phosphocarrier protein (HPr), and of membrane-bound sugar specific permeases (enzymes II). Each enzyme II (EII) complex consists of one or two hydrophobic integral membrane domains (domains C and D) and two hydrophilic domains (domains A and B). EII complexes may exist as distinct proteins or as a single multidomain protein. The PTS catalyzes the uptake of carbohydrates and their conversion into their respective phosphoesters during transport. There are four successive phosphoryl transfers in the PTS. Initial autophosphorylation of EI, using PEP as a substrate, is followed by transfer of the phosphoryl group from EI to HPr. EIIA catalyzes the self-phosphoryl transfer from HPr after which the phosphoryl group is transferred to histidine or cysteine residues of EIIB. The sugar is transported through the membrane-bound EIIC and is phosphorylated by the appropriate sugar-specific EIIB.

Interactions and regulation (reference wiring, genes placed by orthology)
  ptsI/fruB activates ptsH by phosphorylation.
  ptsH activates XAC2977 [manXa] by phosphorylation.
  XAC2977 [manXa] is linked to D-Mannose 6-phosphate (relation type not given).
  ptsI/fruB activates fruB/ptsH by phosphorylation.
  fruB/ptsH activates fruA/fruB by phosphorylation.
  D-Mannose is linked to XAC2977 [manXa] (relation type not given).
  fruK is linked to beta-D-Fructose 1,6-bisphosphate (relation type not given).
  Nitrogen is linked to ptsN (relation type not given).

Genes
  ptsI (XAC2979): phosphotransferase system enzyme I [K08483; EC 2.7.3.9]
  ptsH (XAC2978): phosphotransferase system HPr enzyme [K02784]
  XAC2977: conserved hypothetical protein [K02793; EC 2.7.1.191]
  fruB (XAC2501): multiphosphoryl transfer protein [K02768, K08483, K11183, K23993; EC 2.7.1.202, 2.7.3.9, 2.7.1.202, 2.7.3.9, 2.7.1.202]
  fruA (XAC2503): PTS system, fructose-specific IIBC component [K02769, K02770; EC 2.7.1.202, 2.7.1.202]
  fruK (XAC2502): 1-phosphofructokinase (fructose 1-phosphate kinase) [K00882; EC 2.7.1.56]
  ptsN (XAC2974): nitrogen regulatory IIA protein [K02806; EC 2.7.1.-]

Compounds on the reference map, across all species
Pyruvate; D-Glucose; Ascorbate; Phosphoenolpyruvate; Sucrose; D-Glucose 6-phosphate; D-Fructose; N-Acetyl-D-glucosamine; D-Mannose; Cellobiose; Maltose; Lactose; D-Mannose 6-phosphate; D-Glucosamine; D-Glucosamine 6-phosphate; N-Acetyl-D-glucosamine 6-phosphate; Mannitol; D-Mannitol 1-phosphate; alpha,alpha'-Trehalose 6-phosphate; Nitrogen; D-Sorbitol; beta-D-Glucoside; alpha,alpha-Trehalose; D-Fructose 1-phosphate; Sorbitol 6-phosphate; N-Acetyl-D-galactosamine; Phospho-beta-D-glucoside; Salicin; Sorbose; Galactitol; D-Galactosamine; N-Acetylmuramate; Sorbose 1-phosphate; Lactose 6'-phosphate; Maltose 6-phosphate; Arbutin; Arbutin 6-phosphate; Salicin 6-phosphate; Galactitol 1-phosphate; N-Acetyl-D-galactosamine 6-phosphate; D-Galactosamine 6-phosphate; 2-O-(alpha-D-Mannosyl)-D-glycerate; L-Ascorbate 6-phosphate; Sucrose 6-phosphate; N-Acetylmuramic acid 6-phosphate; 2-O-(6-Phospho-alpha-mannosyl)-D-glycerate
